LMNA: predicted functional interactions
Reactome functional interaction network. Organism: Homo sapiens.

- LMNA has a predicted functional interaction (classifier score) with BAG6 (0.88), CTTN (0.88), DDX3X (0.92), DDX42 (0.88), EED (0.91), ELAVL1 (0.89), FLNA (0.88), FOXO1 (0.89), H2AX (0.92), HCFC1 (0.88), HDAC2 (0.93), HELLS (0.88), HP1BP3 (0.88), IPO9 (0.88), KAT2B (0.91), KIF14 (0.88), KPNA1 (0.90), KPNA2 (0.92), KPNB1 (0.88), LMNB2 (0.98), NONO (0.92), NPM1 (0.89), NUMA1 (0.92), NUP107 (0.88), NUP133 (0.88), NUP153 (0.95), NUP155 (0.88), NUP214 (0.88), NUP93 (0.88), PDCD10 (0.88), PGK1 (0.89), PITPNB (0.91), PRPF19 (0.88), PTEN (0.92), RAN (0.88), RBBP4 (0.88), RBM10 (0.93), RPL11 (0.88), RPL5 (0.88), RPS7 (0.88), SMARCA5 (0.88), TMEM201 (0.91), TOP2B (0.88), TOR1AIP1 (0.91), TPR (0.88), TTN (0.88), UBQLN1 (0.88), YWHAQ (0.92), YWHAZ (0.92), ZMPSTE24 (0.90).